A KEGG organism pathway
Organism: Emydura macquarii macquarii (eastern short-necked turtle) (Eukaryotes > Animals > Reptiles > Testudines)
The steps and any description are KEGG's general ones. This genome's genes are matched to them by orthology.
Only part of this genome's gene assignments is listed here.

Reaction sequence 1 (genes listed for only part of it)
(1) Lactosylceramide => GM3. Reaction R05937.
(2) GM3 => GD3. CMP-N-acetylneuraminate + GM3 <=> CMP + GD3 (R05940, EC 2.4.3.8). Catalysed by alpha-N-acetylneuraminate alpha-2,8-sialyltransferase (sialyltransferase 8A): ST8SIA1 (137160608).
(3) GD3 => GT3. CMP-N-acetylneuraminate + GD3 <=> CMP + GT3 (R05947, EC 2.4.3.8). Catalysed by alpha-N-acetyl-neuraminate alpha-2,8-sialyltransferase (sialyltransferase 8E): ST8SIA5 (137151269); alpha-N-acetylneuraminate alpha-2,8-sialyltransferase (sialyltransferase 8A): ST8SIA1.

Further reactions
- Lactosylceramide => GA2. UDP-N-acetyl-D-galactosamine + Lactosylceramide <=> UDP + GA2 (R05938, EC 2.4.1.92). Catalysed by (N-Acetylneuraminyl)-galactosylglucosylceramide N-acetylgalactosaminyltransferase: B4GALNT1 (137141010).
- GA2 => Asialo-GM1. UDP-D-galactose + GA2 <=> UDP + Asialo-GM1 (R05956, EC 2.4.1.62). Catalysed by ganglioside galactosyltransferase: B3GALT4 (137152384).
- Asialo-GM1 => GM1b. CMP-N-acetylneuraminate + Asialo-GM1 <=> CMP + GM1b (R05957, EC 2.4.3.2). Catalysed by beta-galactoside alpha-2,3-sialyltransferase (sialyltransferase 4B): ST3GAL2 (137156448).
- GM1b => GD1c. CMP-N-acetylneuraminate + GM1b <=> CMP + GD1c (R05958). Catalysed by alpha-N-acetyl-neuraminate alpha-2,8-sialyltransferase (sialyltransferase 8E): ST8SIA5.
- GM1b => GD1a. CMP-N-acetylneuraminate + GM1b <=> CMP + GD1a (R05959, EC 2.4.3.7). Catalysed by N-acetylgalactosaminide alpha-2,6-sialyltransferase (sialyltransferase 7D): ST6GALNAC4 (137148910); N-acetylgalactosaminide alpha-2,6-sialyltransferase (sialyltransferase 7E): ST6GALNAC5 (137163199).
- GM3 => GM2. UDP-N-acetyl-D-galactosamine + GM3 <=> UDP + GM2 (R05939, EC 2.4.1.92). Catalysed by (N-Acetylneuraminyl)-galactosylglucosylceramide N-acetylgalactosaminyltransferase: B4GALNT1.
- GM2 => GM1. UDP-D-galactose + GM2 <=> UDP + GM1 (R05941, EC 2.4.1.62). Catalysed by ganglioside galactosyltransferase: B3GALT4.
- GM1 => GD1a. CMP-N-acetylneuraminate + GM1 <=> CMP + GD1a (R05942, EC 2.4.3.2). Catalysed by beta-galactoside alpha-2,3-sialyltransferase (sialyltransferase 4B): ST3GAL2.
- GD1a => GT1a. CMP-N-acetylneuraminate + GD1a <=> CMP + GT1a (R05943, EC 2.4.3.-). Catalysed by alpha-N-acetyl-neuraminate alpha-2,8-sialyltransferase (sialyltransferase 8E): ST8SIA5.
- GM1 => GM2. GM1 + H2O <=> GM2 + D-Galactose (R06010, EC 3.2.1.23). Catalysed by beta-galactosidase: GLB1 (137161544).
- GD3 => GD2. UDP-N-acetyl-D-galactosamine + GD3 <=> UDP + GD2 (R05946, EC 2.4.1.92). Catalysed by (N-Acetylneuraminyl)-galactosylglucosylceramide N-acetylgalactosaminyltransferase: B4GALNT1.
- GD2 => GD1b. UDP-D-galactose + GD2 <=> UDP + GD1b (R05948, EC 2.4.1.62). Catalysed by ganglioside galactosyltransferase: B3GALT4.
- GD1b => GT1b. CMP-N-acetylneuraminate + GD1b <=> CMP + GT1b (R05949, EC 2.4.3.2). Catalysed by beta-galactoside alpha-2,3-sialyltransferase (sialyltransferase 4B): ST3GAL2.
- GT1b => GQ1b. CMP-N-acetylneuraminate + GT1b <=> CMP + GQ1b (R05950, EC 2.4.99.-). Catalysed by alpha-N-acetyl-neuraminate alpha-2,8-sialyltransferase (sialyltransferase 8E): ST8SIA5.
- GT3 => GT2. UDP-N-acetyl-D-galactosamine + GT3 <=> UDP + GT2 (R05952, EC 2.4.1.92). Catalysed by (N-Acetylneuraminyl)-galactosylglucosylceramide N-acetylgalactosaminyltransferase: B4GALNT1.
- GT2 => GT1c. UDP-D-galactose + GT2 <=> UDP + GT1c (R05953, EC 2.4.1.62). Catalysed by ganglioside galactosyltransferase: B3GALT4.

The pathway described above: Glycosphingolipid biosynthesis - ganglio series - Emydura macquarii macquarii (eastern short-necked turtle)
KEGG pathway emq00604
Class: Metabolism > Glycan biosynthesis and metabolism
